# Glycosylphosphatidylinositol (GPI)-anchor biosynthesis - Plasmodium cynomolgi
KEGG pathway pcy00563
Organism: Plasmodium cynomolgi (Eukaryotes > Protists > Alveolates > Apicomplexans)
Projected from a reference pathway through KEGG orthologs, so not all of it need apply to this organism.
Class: Metabolism > Glycan biosynthesis and metabolism

Reactions
- 1-Phosphatidyl-D-myo-inositol => (GlcNAc)1 (Ino-P)1. UDP-N-acetyl-D-glucosamine + 1-Phosphatidyl-D-myo-inositol <=> UDP + G00143 (R05916, EC 2.4.1.198). Catalysed by phosphatidylinositol N-acetylglucosaminyltransferase subunit C: PCYB_071880; phosphatidylinositol N-acetylglucosaminyltransferase subunit Q: PCYB_113860; phosphatidylinositol N-acetylglucosaminyltransferase subunit P: PCYB_074250.
- (GlcN)1 (Ino-P)1 => (GlcN)1 (Ino(acyl)-P)1. G00144 + Palmitoyl-CoA <=> G00145 + CoA (R05918, EC 2.3.-.-). Catalysed by glucosaminylphosphatidylinositol acyltransferase: PCYB_114180.
- (GlcN)1 (Ino(acyl)-P)1 => (GlcN)1 (Ino(acyl)-P)1 (Man)1. Dolichyl phosphate D-mannose + G00145 <=> Dolichyl phosphate + G00146 (R05919, EC 2.4.1.-). Catalysed by GPI mannosyltransferase 1 subunit M: PCYB_131960.
- (GlcN)1 (Ino(acyl)-P)1 (Man)1 <=> (GlcN)1 (Ino(acyl)-P)1 (Man)2. G00146 + Dolichyl phosphate D-mannose <=> G13128 + Dolichyl phosphate (R12350, EC 2.4.1.-). Catalysed by GPI mannosyltransferase 2: PCYB_147180.
- (GlcN)1 (Ino(acyl)-P)1 (Man)2 (EtN)1 (P)1 => (GlcN)1 (Ino(acyl)-P)1 (Man)3 (EtN)1 (P)1. Dolichyl phosphate D-mannose + G00148 <=> Dolichyl phosphate + G00149 (R05922, EC 2.4.1.-). Catalysed by GPI mannosyltransferase 3: PCYB_122200.

Other genes on the map
- PCYB_062670: phosphatidyl inositol glycan class
- PCYB_092810: hypothetical protein [K05292]
- PCYB_123180: hypothetical protein [K05293]
